Regulon: L484_009903 targets
Species: Morus notabilis
Database: PlantRegMap
Method: promoter motif matches that lie in conserved elements or pass the FunTFBS conservation filter

Targets with a functional binding site (FunTFBS) (50):
hypothetical L484_001444 L484_001658 L484_001659 L484_001945 L484_002728 L484_002755 L484_003807 L484_003974 L484_004138 L484_004349 L484_004443 L484_005211 L484_005369 L484_006785 L484_006908 L484_008106 L484_008413 L484_008720 L484_008795 L484_009555 L484_009729 L484_010245 L484_010401 L484_011081
L484_011731 L484_012415 L484_012460 L484_012662 L484_013774 L484_013829 L484_015149 L484_016034 L484_016475 L484_017085 L484_019048 L484_020302 L484_020303 L484_021893 L484_022323 L484_022324 L484_022926 L484_023168 L484_025421 L484_026690 L484_026933 L484_027274 L484_027350 L484_027537 L484_027586

Targets with a motif in a conserved element (716):
L484_026309 L484_015901 L484_005236 L484_014304 L484_001931 L484_024064 L484_019243 L484_011815 L484_003090 L484_026530 L484_026285 L484_002386 L484_020377 L484_015129 L484_027495 L484_013784 L484_002588 L484_013371 L484_022857 L484_003138 L484_020583 L484_010199 L484_014910 L484_027470 L484_004478
L484_026287 L484_020289 L484_024719 L484_016433 L484_000890 L484_024430 L484_021760 L484_005552 L484_008063 L484_006441 L484_001933 L484_024087 L484_004480 L484_015984 L484_013678 L484_020755 L484_004655 L484_012016 L484_007037 L484_007585 L484_005036 L484_002185 L484_008863 L484_007685 L484_023952
L484_021772 L484_020954 L484_023790 L484_023393 L484_011742 L484_009964 L484_013757 L484_005272 L484_004823 L484_015342 L484_020280 L484_010521 L484_014180 L484_000830 L484_025755 L484_016508 L484_024560 L484_021852 L484_022768 L484_008304 L484_014620 L484_012619 L484_014800 L484_011901 L484_016185
L484_009388 L484_013163 L484_001498 L484_016303 L484_009576 L484_024878 L484_010530 L484_004617 L484_000906 L484_016527 L484_027187 L484_008370 L484_007222 L484_011326 L484_007204 L484_003747 L484_025629 L484_020636 L484_017768 L484_012343 L484_027824 L484_023231 L484_025758 L484_002891 L484_004675
L484_024240 L484_017418 L484_027477 L484_016762 L484_007210 L484_008011 L484_014555 L484_017654 L484_020731 L484_019173 L484_011145 L484_010103 L484_004515 L484_006110 L484_009132 L484_006401 L484_026139 L484_026523 L484_019521 L484_007773 L484_023142 Mitochondrial L484_019788 L484_027640 L484_027334
L484_020516 L484_006545 L484_008954 L484_015122 L484_020215 L484_017518 L484_020440 L484_007257 L484_004350 L484_002710 L484_023563 L484_020016 L484_002433 L484_027404 L484_008353 L484_024977 L484_002274 L484_022354 L484_001229 L484_023205 L484_004309 L484_027531 L484_026706 L484_005637 L484_014748
L484_019004 L484_009375 L484_009552 L484_025883 L484_011678 L484_011151 L484_027435 L484_002994 L484_001678 L484_008714 L484_019154 L484_011228 L484_016903 L484_015341 L484_016540 L484_011774 L484_026044 L484_006986 L484_011071 L484_013956 L484_008728 L484_019040 L484_019861 L484_017320 L484_011276
L484_010965 L484_017842 L484_026053 L484_015413 L484_024401 L484_007775 L484_005927 L484_007156 L484_026088 L484_002504 L484_007854 L484_002049 L484_023318 L484_011181 L484_022033 L484_003064 L484_002424 L484_007151 L484_026793 L484_024791 L484_016350 L484_000818 L484_021840 L484_008927 L484_027679
L484_016529 L484_015821 L484_007909 L484_027074 L484_001731 L484_009567 L484_007653 L484_009133 L484_013042 L484_019635 L484_001086 L484_016587 L484_022583 L484_027473 L484_018210 L484_022629 L484_020728 L484_025467 L484_015075 L484_025759 L484_016522 L484_007994 L484_007538 L484_012551 L484_014123
L484_004893 L484_012209 L484_005636 L484_023980 L484_020934 L484_025527 L484_004509 L484_015633 L484_004279 L484_019633 L484_009601 L484_016259 L484_002890 L484_022183 L484_003707 L484_012945 L484_018101 L484_019153 L484_010198 L484_001353 L484_022980 L484_022045 L484_017642 L484_015178 L484_009090
L484_025706 L484_009570 L484_026563 L484_004956 L484_005732 L484_009396 L484_022460 L484_025029 L484_015853 L484_003028 L484_023584 L484_008224 L484_006978 L484_003174 L484_018581 L484_007315 L484_016965 L484_024910 L484_019319 L484_017338 L484_016413 L484_011199 L484_010979 L484_022615 L484_001285
L484_002741 L484_003201 L484_007277 L484_003462 L484_019157 L484_009822 L484_011325 L484_013363 L484_002820 L484_025062 L484_010102 L484_016695 L484_023516 L484_008628 L484_024511 L484_008460 L484_021420 L484_022964 L484_027780 L484_006496 L484_022211 L484_003252 L484_008990 L484_016307 L484_019522
L484_002449 L484_013857 L484_001046 L484_023264 L484_014607 L484_019336 L484_020252 L484_007651 L484_009415 L484_015046 L484_013568 L484_024076 L484_002590 L484_002027 L484_004319 L484_000940 L484_007674 L484_007677 L484_016128 L484_002046 L484_005213 L484_016460 L484_026709 L484_009174 L484_020442
L484_004090 L484_021103 L484_018150 L484_006603 L484_012944 L484_027028 L484_011268 L484_005949 L484_012479 L484_012736 L484_019211 L484_002469 L484_005506 L484_027235 L484_014796 L484_003820 L484_026627 L484_010430 L484_016432 L484_005567 L484_007531 L484_001994 L484_005198 L484_002595 L484_024256
L484_025073 L484_020515 L484_004487 L484_013654 L484_016255 L484_011259 L484_005290 L484_006389 L484_005541 L484_027852 L484_015486 L484_017802 L484_008340 L484_006610 L484_013905 L484_003557 L484_013745 L484_002253 L484_020431 L484_007218 L484_005145 L484_023640 L484_010345 L484_021302 L484_013045
L484_010828 L484_018221 L484_025254 L484_006010 L484_003003 L484_024454 L484_027954 L484_002853 L484_010018 L484_018273 L484_019506 L484_026403 L484_007537 L484_023385 L484_020631 L484_009089 L484_010181 L484_025585 L484_007231 L484_017710 L484_025601 L484_022299 L484_005874 L484_006686 L484_026341
L484_005698 L484_016680 L484_011275 L484_017135 L484_005913 L484_016813 L484_011952 L484_015781 L484_017655 L484_006109 L484_006217 L484_007235 L484_011701 L484_027389 L484_021203 L484_006531 L484_017512 L484_022459 L484_011655 L484_004546 L484_020602 L484_018223 L484_009395 L484_017626 L484_014530
L484_003313 L484_002542 L484_007030 L484_019667 L484_011562 L484_024844 L484_021796 L484_022938 L484_023268 L484_013350 L484_003316 L484_019159 L484_006102 L484_020805 L484_022075 L484_006667 L484_014544 L484_020347 L484_024742 L484_027417 L484_004916 L484_016459 L484_012708 L484_017060 L484_008262
L484_014463 L484_018429 Dynamin-related L484_020675 L484_015458 L484_002986 L484_015780 L484_013717 L484_014511 L484_016278 L484_023907 L484_002813 L484_001728 L484_001468 L484_008004 L484_006996 L484_010396 L484_025778 L484_018684 L484_014395 L484_007110 L484_011802 L484_008715 L484_024473 L484_022837
L484_019870 L484_001758 L484_015699 L484_011512 L484_006847 L484_008692 L484_012470 L484_009130 L484_016451 L484_026284 L484_010357 L484_025200 L484_019150 L484_002597 L484_025526 L484_007123 L484_006576 L484_019087 L484_027016 L484_011625 L484_021011 L484_027084 L484_007584 L484_003854 L484_017847
L484_017513 L484_025079 L484_013448 L484_023210 L484_001890 L484_026140 L484_016561 L484_022184 L484_011386 L484_021331 L484_014879 L484_011814 L484_002398 L484_018365 L484_010091 L484_007872 L484_006047 L484_005470 L484_005515 L484_018510 L484_003458 L484_002619 L484_024405 L484_000652 L484_017816
L484_010842 L484_024941 L484_025036 L484_021682 L484_015596 L484_019172 L484_001852 L484_028100 L484_022506 L484_027203 L484_019852 L484_011245 L484_024391 L484_011069 L484_005648 CDPK-related L484_017466 L484_020901 L484_018985 L484_019637 L484_025750 L484_015019 L484_004544 L484_020412 L484_002379
L484_009214 L484_018405 L484_000744 L484_024460 L484_023493 L484_007682 L484_023931 L484_018370 L484_028086 L484_017264 L484_001777 L484_026716 L484_020953 L484_020454 L484_017603 L484_022090 L484_016431 L484_007673 L484_023141 L484_027267 L484_009682 L484_004145 L484_027524 L484_007826 L484_018228
L484_014344 L484_027221 L484_006994 Uncharacterized L484_005350 L484_020801 L484_019866 L484_020744 L484_020930 L484_017853 L484_005722 L484_016526 L484_015358 L484_000800 L484_010447 L484_005330 L484_015366 L484_026079 L484_026821 L484_015485 L484_022494 L484_021189 L484_024868 L484_011067 L484_016586
L484_014547 L484_024090 L484_003569 L484_006999 L484_015310 L484_002704 L484_016276 L484_013765 L484_004034 L484_004601 L484_007678 L484_022171 L484_010286 L484_011344 L484_024151 L484_014057 L484_009966 L484_014490 L484_026410 L484_003314 L484_022890 L484_025603 L484_006591 L484_012424 L484_021653
Hydroxycinnamoyl-Coenzyme L484_025252 L484_019446 L484_020151 L484_007376 L484_010261 L484_006680 L484_015170 L484_004098 L484_007728 L484_027711 L484_007063 L484_006813 L484_003850 L484_013291 L484_002689 L484_026240 L484_002881 L484_014053 L484_004318 L484_018664 L484_003956 L484_007790 L484_014809 L484_002543
L484_024399 L484_016457 L484_004486 L484_022051 L484_008582 L484_019178 L484_001090 L484_009941 L484_008829 L484_009147 L484_007297 L484_025132 L484_010089 L484_002681 L484_027324 Protein L484_004326 L484_017548 L484_001165 L484_007761 L484_003739 L484_014803 L484_019892 L484_002474 L484_004643
L484_008295 L484_019981 L484_020287 L484_005297 L484_005210 L484_003780 L484_021854 L484_014940 L484_005098 L484_008845 L484_018485 L484_008985 L484_004325 L484_026632 L484_017613 L484_020413 L484_011320 L484_007664 L484_020019 L484_013527 L484_010420 L484_019288 L484_007752 L484_015377 L484_008115
L484_019767 L484_021962 L484_015067 L484_026875 L484_020051 L484_024297 L484_007477 L484_017617 L484_024490 L484_025292 L484_002688 L484_024784 L484_004924 L484_009208 L484_007083 L484_006666
